Organism: Streptomyces qaidamensis. Proteins placed by automatic annotation (unreviewed entries).

Sub-pathway: glycine from L-threonine
Step 1 of 2: L-threonine 3-dehydrogenase (EC 1.1.1.103). Genes: tdh (A4E84_34875, A0A143CA16)
  L-threonine + NAD(+) = (2S)-2-amino-3-oxobutanoate + NADH + H(+) [RHEA:13161]
Step 2 of 2: glycine C-acetyltransferase (EC 2.3.1.29). Genes: kbl (A4E84_34880, A0A143CAH6)
  glycine + acetyl-CoA = (2S)-2-amino-3-oxobutanoate + CoA [RHEA:20736]

Pathway: L-threonine degradation via oxydo-reductase pathway (amino-acid degradation) in Streptomyces qaidamensis.
